Organism: Brachypodium distachyon
Source: MapMan bin assignment (PLAZA 5.0)

Genes assigned to this bin (2):
- LOC100844941 (DELLA protein SLN1)
- LOC100837983 (DELLA protein SLR1)

MapMan bin: External stimuli response > salinity > gibberellin-abscisic acid signalling pathways crosstalk > transcription factor (DELLA)
Identifier: 26.6.2.1
Parent bin: External stimuli response > salinity > gibberellin-abscisic acid signalling pathways crosstalk
